L-proline biosynthesis in Halomonas beimenensis

Class: Amino-acid biosynthesis. Proteins placed by automatic annotation (unreviewed entries).

Sub-pathway: L-glutamate 5-semialdehyde from L-glutamate
Step 1 of 2: glutamate 5-kinase (EC 2.7.2.11). Genes: proB (BEI_3344, A0A291PBW5)
  L-glutamate + ATP = L-glutamyl 5-phosphate + ADP [RHEA:14877]
Step 2 of 2: glutamate-5-semialdehyde dehydrogenase (EC 1.2.1.41). Genes: proA (BEI_2208, A0A291P8I6)
  L-glutamate 5-semialdehyde + phosphate + NADP(+) = L-glutamyl 5-phosphate + NADPH + H(+) [RHEA:19541]

Sub-pathway: L-proline from L-glutamate 5-semialdehyde
Step 1 of 1: pyrroline-5-carboxylate reductase (EC 1.5.1.2). Genes: proC (BEI_0209, A0A291P2S6)
  L-proline + NAD(+) = (S)-1-pyrroline-5-carboxylate + NADH + 2 H(+) [RHEA:14105]
  L-proline + NADP(+) = (S)-1-pyrroline-5-carboxylate + NADPH + 2 H(+) [RHEA:14109]
